EMBL GEMs Solirubrum puertoriconensis MC1A: Murein Biosynthesis
Organism: Solirubrum puertoriconensis MC1A
10 reactions and 8 genes.
The model file names no subsystems; reactions are grouped by the subsystem or pathway that their identifiers have in BiGG, VMH, KEGG or MetaCyc, so a group may be only a fragment of its pathway.

1. N-Acetylneuraminate pyruvate-lyase (ACNPLYS), EC 2.5.1.56
   N-Acetyl-D-mannosamine + H2O + Phosphoenolpyruvate -> N-Acetylneuraminate + Phosphate  (cytosol)
   Genes: WP_059071017.1

2. Murein D,D-carboxypeptidase (murein5p3p) (periplasm) (MDDCP5pp), EC 3.4.16.4
   H2O + Two linked disacharide pentapeptide and tripeptide murein units (uncrosslinked, middle of chain) -> D-Alanine + Two linked disacharide tetrapeptide and tripeptide murein units (uncrosslinked, middle of chain)  (periplasm)

3. Murein polymerizing transglycosylase (MPTG)
   2 Undecaprenyl-diphospho-N-acetylmuramoyl-(N-acetylglucosamine)-L-ala-D-glu-meso-2,6-diaminopimeloyl-D-ala-D-ala [cytosol] -> 2 H+ [cytosol] + 2 Undecaprenyl diphosphate [cytosol] + Two linked disacharide pentapeptide murein units (uncrosslinked, middle of chain) [periplasm]
   Genes: WP_059067423.1 or WP_059071361.1 or WP_059072389.1 or WP_078062832.1 or WP_078063193.1

4. Murein crosslinking transpeptidase 1A:(A2pm->D-ala) (periplasm) (MCTP1App)
   Two linked disacharide pentapeptide murein units (uncrosslinked, middle of chain) -> D-Alanine + Two disacharide linked murein units, pentapeptide crosslinked tetrapeptide (A2pm->D-ala) (middle of chain)  (periplasm)
   Genes: WP_059071361.1 or WP_059072389.1 or WP_078062754.1

5. Murein D,D-carboxypeptidase (murein5px4p) (periplasm) (MDDCP1pp), EC 3.4.16.4
   H2O + Two disacharide linked murein units, pentapeptide crosslinked tetrapeptide (A2pm->D-ala) (middle of chain) -> D-Alanine + Two disacharide linked murein units, tetrapeptide corsslinked tetrapeptide (A2pm->D-ala) (middle of chain)  (periplasm)

6. Murein crosslinking transpeptidase 1B:(A2pm->A2pm) (periplasm) (MCTP1Bpp)
   Two linked disacharide pentapeptide murein units (uncrosslinked, middle of chain) -> D-Alanyl-D-alanine + Two disacharide linked murein units, pentapeptide corsslinked tripeptide (A2pm->A2pm) (middle of chain)  (periplasm)
   Genes: WP_059071361.1 or WP_059072389.1 or WP_078062754.1

7. Murein L,D-carboxypeptidase (murein5px3p) (periplasm) (MLDCP3App), EC 3.4.17.13
   H2O + Two disacharide linked murein units, pentapeptide corsslinked tripeptide (A2pm->A2pm) (middle of chain) -> D-Alanyl-D-alanine + Two disacharide linked murein units, tripeptide crosslinked tripeptide (A2pm->A2pm) (middle of chain)  (periplasm)

8. Murein polymerizing transglycosylase 2 (three linked units) (MPTG2)
   Undecaprenyl-diphospho-N-acetylmuramoyl-(N-acetylglucosamine)-L-ala-D-glu-meso-2,6-diaminopimeloyl-D-ala-D-ala [cytosol] + Two linked disacharide pentapeptide murein units (uncrosslinked, middle of chain) [periplasm] -> H+ [cytosol] + Undecaprenyl diphosphate [cytosol] + Three linked disacharide pentapeptide murein units (uncrosslinked, middle of chain) [periplasm]
   Genes: WP_059067423.1 or WP_059069555.1 or WP_059071361.1 or WP_059072389.1

9. Murein crosslinking transpeptidase 1A:(A2pm->D-ala) (periplasm) (MCTP2App)
   Three linked disacharide pentapeptide murein units (uncrosslinked, middle of chain) -> 2 D-Alanine + Three disacharide linked murein units (pentapeptide crosslinked tetrapeptide (A2pm->D-ala) tetrapeptide corsslinked tetrapeptide (A2pm->D-ala)) (middle of chain)  (periplasm)
   Genes: WP_059071361.1 or WP_059072389.1 or WP_078062754.1

10. Murein D,D-carboxypeptidase (murein5px4px4p) (periplasm) (MDDCP2pp), EC 3.4.16.4
   H2O + Three disacharide linked murein units (pentapeptide crosslinked tetrapeptide (A2pm->D-ala) tetrapeptide corsslinked tetrapeptide (A2pm->D-ala)) (middle of chain) -> D-Alanine + Three disacharide linked murein units (tetrapeptide crosslinked tetrapeptide (A2pm->D-ala) & tetrapeptide corsslinked tetrapeptide (A2pm->D-ala)) (middle of chain)  (periplasm)

Genes: WP_059071017.1, WP_059071361.1, WP_059072389.1, WP_078062754.1, WP_059067423.1, WP_078062832.1, WP_078063193.1, WP_059069555.1